S-adenosyl-L-methionine biosynthesis in Flavobacterium seoulense

Class: Amino-acid biosynthesis. Proteins placed by automatic annotation (unreviewed entries).

Sub-pathway: S-adenosyl-L-methionine from L-methionine
Step 1 of 1: methionine adenosyltransferase (EC 2.5.1.6). Genes: metK (FEM21_31270, A0A066WRW1)
  L-methionine + ATP + H2O = S-adenosyl-L-methionine + phosphate + diphosphate [RHEA:21080]
